Clusters of the STRING functional association network
Organism: Rhodotorula toruloides

Glycogen catabolic process, and Alpha amylase, catalytic domain: BN2166_0009100, BN2166_0020350, BN2166_0014740, BN2166_0014330, BN2166_0029010
Glycosyltransferase family 20, and Glycogen metabolic process: BN2166_0009460, BN2166_0026730, BN2166_0054190, BN2166_0070090, BN2166_0073370
Oligosaccharide-lipid intermediate biosynthetic process, and Nucleotide-sugar biosynthetic process: BN2166_0034950, BN2166_0073560, BN2166_0005310, BN2166_0021990, BN2166_0020780, BN2166_0035150, BN2166_0028240, BN2166_0032440, BN2166_0022920, BN2166_0039080, BN2166_0058600, BN2166_0066150, BN2166_0066600, BN2166_0057330, BN2166_0073850, BN2166_0054270, BN2166_0072140, BN2166_0069110, BN2166_0066420, BN2166_0068470
Nucleotide-sugar biosynthetic process, and Hexapeptide repeat: BN2166_0034950, BN2166_0073560, BN2166_0005310, BN2166_0021990, BN2166_0032440, BN2166_0039080, BN2166_0066600, BN2166_0054270, BN2166_0072140, BN2166_0066420
Mannose-phosphate guanylyltransferase activity, and Glycosyl transferases group 1: BN2166_0034950, BN2166_0005310, BN2166_0021990, BN2166_0032440, BN2166_0066420
Oligosaccharide-lipid intermediate biosynthetic process: BN2166_0020780, BN2166_0035150, BN2166_0028240, BN2166_0022920, BN2166_0058600, BN2166_0066150, BN2166_0057330, BN2166_0073850, BN2166_0069110, BN2166_0068470
UDP-N-acetylglucosamine transferase complex, and Glycolipid mannosyltransferase activity: BN2166_0020780, BN2166_0028240, BN2166_0058600, BN2166_0057330, BN2166_0068470
Glycosyl transferase, ALG6/ALG8, and Dolichol-linked oligosaccharide biosynthetic process: BN2166_0035150, BN2166_0022920, BN2166_0066150, BN2166_0073850, BN2166_0069110
Eukaryotic translation initiation factor 2B complex: BN2166_0006200, BN2166_0016690, BN2166_0040630, BN2166_0042760, BN2166_0072460
tRNA threonylcarbamoyladenosine modification, and EKC/KEOPS complex: BN2166_0014950, BN2166_0027470, BN2166_0049030, BN2166_0037420, BN2166_0073440
Histidine metabolic process, and APEX1-Independent Resolution of AP Sites via the Single Nucleotide Replacement Pathway: BN2166_0002990, BN2166_0013500, BN2166_0006390, BN2166_0024050, BN2166_0019690, BN2166_0002820, BN2166_0026990, BN2166_0041650, BN2166_0042140, BN2166_0047330, BN2166_0059650, BN2166_0056810, BN2166_0063790, BN2166_0072030, BN2166_0072380, BN2166_0059020, BN2166_0072360
Histidine metabolic process, and APEX1-Independent Resolution of AP Sites via the Single Nucleotide Replacement Pathway: BN2166_0002990, BN2166_0006390, BN2166_0019690, BN2166_0002820, BN2166_0026990, BN2166_0041650, BN2166_0042140, BN2166_0059650, BN2166_0056810, BN2166_0072030, BN2166_0072380, BN2166_0072360
Histidine metabolic process: BN2166_0002990, BN2166_0006390, BN2166_0019690, BN2166_0056810, BN2166_0072030, BN2166_0072380, BN2166_0072360
Amino acid salvage, and Class II aldolase/adducin N-terminal: BN2166_0008500, BN2166_0000040, BN2166_0009940, BN2166_0021110, BN2166_0031730, MDE1, BN2166_0062640, BN2166_0046970, BN2166_0068910, BN2166_0074390, BN2166_0070720
Class II aldolase/adducin N-terminal, and Methionine salvage pathway: BN2166_0008500, BN2166_0046970, BN2166_0068910, BN2166_0074390, BN2166_0070720
Nucleoside monophosphate metabolic process, and One carbon pool by folate: BN2166_0000300, BN2166_0000450, BN2166_0005340, BN2166_0006790, BN2166_0009490, BN2166_0007630, BN2166_0010290, BN2166_0014040, BN2166_0010660, BN2166_0012810, BN2166_0000170, BN2166_0000270, BN2166_0014610, BN2166_0001470, BN2166_0019340, BN2166_0036450, BN2166_0029040, BN2166_0011770, BN2166_0025810, BN2166_0038000, BN2166_0038600, BN2166_0028860, BN2166_0042450, BN2166_0036440, BN2166_0045800, BN2166_0037990, BN2166_0035610, BN2166_0023020, BN2166_0037530, BN2166_0042040, BN2166_0039780, BN2166_0041460, BN2166_0061300, BN2166_0054840, BN2166_0052930, BN2166_0065300, BN2166_0041370, BN2166_0056060, BN2166_0049170, BN2166_0074650, BN2166_0068240, BN2166_0065310, BN2166_0070840, BN2166_0071340, BN2166_0069270
Interconversion of nucleotide di- and triphosphates, and Purine nucleotide salvage: BN2166_0000300, BN2166_0000450, BN2166_0005340, BN2166_0006790, BN2166_0009490, BN2166_0000170, BN2166_0000270, BN2166_0001470, BN2166_0019340, BN2166_0036450, BN2166_0011770, BN2166_0025810, BN2166_0028860, BN2166_0036440, BN2166_0045800, BN2166_0037530, BN2166_0042040, BN2166_0039780, BN2166_0061300, BN2166_0052930, BN2166_0065300, BN2166_0041370, BN2166_0056060, BN2166_0068240, BN2166_0065310, BN2166_0070840, BN2166_0071340, BN2166_0069270
Mixed, incl. Nucleoside monophosphate kinase activity, and Purine nucleotide salvage: BN2166_0005340, BN2166_0009490, BN2166_0000170, BN2166_0000270, BN2166_0019340, BN2166_0036450, BN2166_0011770, BN2166_0025810, BN2166_0036440, BN2166_0045800, BN2166_0042040, BN2166_0039780, BN2166_0061300, BN2166_0052930, BN2166_0041370, BN2166_0056060, BN2166_0070840, BN2166_0071340
AMP metabolic process, and UDP metabolic process: BN2166_0005340, BN2166_0000170, BN2166_0019340, BN2166_0036450, BN2166_0011770, BN2166_0036440, BN2166_0045800, BN2166_0039780, BN2166_0041370, BN2166_0056060, BN2166_0070840
AMP metabolic process: BN2166_0000170, BN2166_0036450, BN2166_0045800, BN2166_0039780, BN2166_0070840
GMP metabolic process, and Nucleotide metabolism: BN2166_0000270, BN2166_0025810, BN2166_0042040, BN2166_0052930, BN2166_0071340
Deoxyribonucleotide biosynthetic process: BN2166_0000300, BN2166_0000450, BN2166_0006790, BN2166_0001470, BN2166_0028860, BN2166_0037530, BN2166_0065300, BN2166_0068240, BN2166_0065310, BN2166_0069270
2-deoxyribonucleotide biosynthetic process: BN2166_0000300, BN2166_0000450, BN2166_0001470, BN2166_0037530, BN2166_0065300
De novo IMP biosynthetic process, and Tetrahydrofolate interconversion: BN2166_0007630, BN2166_0010290, BN2166_0014040, BN2166_0010660, BN2166_0012810, BN2166_0014610, BN2166_0029040, BN2166_0038000, BN2166_0038600, BN2166_0042450, BN2166_0037990, BN2166_0035610, BN2166_0023020, BN2166_0041460, BN2166_0054840, BN2166_0049170, BN2166_0074650
De novo IMP biosynthetic process, and Protein maturation by nickel ion transfer: BN2166_0007630, BN2166_0010290, BN2166_0010660, BN2166_0029040, BN2166_0038000, BN2166_0042450, BN2166_0037990, BN2166_0035610, BN2166_0023020, BN2166_0041460, BN2166_0049170
De novo IMP biosynthetic process: BN2166_0007630, BN2166_0010290, BN2166_0029040, BN2166_0037990, BN2166_0035610, BN2166_0023020
One carbon pool by folate: BN2166_0014040, BN2166_0012810, BN2166_0014610, BN2166_0038600, BN2166_0054840, BN2166_0074650
Mixed, incl. De novo pyrimidine nucleobase biosynthetic process, and cytochrome-b5 reductase activity, acting on NAD(P)H: BN2166_0003950, BN2166_0006460, BN2166_0020300, BN2166_0011690, BN2166_0011790, BN2166_0010210, BN2166_0014690, BN2166_0013230, BN2166_0012510, BN2166_0036200, BN2166_0019970, BN2166_0051750, BN2166_0032970, BN2166_0062500, BN2166_0062880, BN2166_0064130, BN2166_0074500, BN2166_0050170, BN2166_0072690, BN2166_0074430
De novo pyrimidine nucleobase biosynthetic process, and Semaphorin interactions: BN2166_0003950, BN2166_0020300, BN2166_0011690, BN2166_0011790, BN2166_0010210, BN2166_0051750, BN2166_0062500, BN2166_0064130, BN2166_0050170, BN2166_0072690, BN2166_0074430
Dihydroorotase activity, and Dihydroorotate dehydrogenase: BN2166_0003950, BN2166_0020300, BN2166_0011690, BN2166_0011790, BN2166_0050170
Pyrimidine biosynthesis, and Nucleobase transport: BN2166_0010210, BN2166_0051750, BN2166_0062500, BN2166_0064130, BN2166_0072690
Mixed, incl. Signaling by Interleukins, and Cis-regulatory region sequence-specific DNA binding: BN2166_0066280, BN2166_0009400, BN2166_0012350, BN2166_0012400, BN2166_0006180, BN2166_0009380, BN2166_0009110, BN2166_0028750, BN2166_0020060, BN2166_0028890, BN2166_0013120, BN2166_0016670, BN2166_0017570, BN2166_0035540, BN2166_0019520, BN2166_0036180, BN2166_0041040, BN2166_0024020, BN2166_0027370, BN2166_0031120, BN2166_0032320, BN2166_0060300, BN2166_0050630, BN2166_0052630, BN2166_0062150, BN2166_0063150, BN2166_0061840, BN2166_0044720, BN2166_0060230, BN2166_0060110, BN2166_0062980, BN2166_0063680, BN2166_0049870, BN2166_0071740, BN2166_0070680, BN2166_0063970
Allantoin catabolic process, and Peroxisome: BN2166_0006460, BN2166_0012510, BN2166_0032970, BN2166_0062880, BN2166_0074500
Signaling by Interleukins, and Cis-regulatory region sequence-specific DNA binding: BN2166_0009400, BN2166_0012350, BN2166_0012400, BN2166_0009380, BN2166_0009110, BN2166_0028750, BN2166_0020060, BN2166_0028890, BN2166_0013120, BN2166_0017570, BN2166_0035540, BN2166_0019520, BN2166_0036180, BN2166_0041040, BN2166_0027370, BN2166_0031120, BN2166_0032320, BN2166_0060300, BN2166_0050630, BN2166_0052630, BN2166_0063150, BN2166_0061840, BN2166_0044720, BN2166_0060230, BN2166_0060110, BN2166_0062980, BN2166_0063680, BN2166_0049870, BN2166_0071740, BN2166_0070680
Riboflavin metabolic process, and GTP cyclohydrolase I, C-terminal/NADPH-dependent 7-cyano-7-deazaguanine reductase: BN2166_0005550, BN2166_0008140, BN2166_0013940, BN2166_0013430, BN2166_0030050, BN2166_0033670, BN2166_0051640, BN2166_0050060, BN2166_0060740, BN2166_0051470
Riboflavin biosynthesis, and Coronin: BN2166_0005550, BN2166_0008140, BN2166_0013430, BN2166_0051640, BN2166_0050060
Nicotinate and nicotinamide metabolism, and Cytidine and deoxycytidylate deaminase domain: BN2166_0002340, BN2166_0011950, BN2166_0006090, BN2166_0008180, BN2166_0012480, BN2166_0012930, BN2166_0013030, BN2166_0015980, BN2166_0017210, BN2166_0021460, BN2166_0024630, BN2166_0031190, BN2166_0030460, BN2166_0031630, BN2166_0031510, BN2166_0033980, BN2166_0026970, BN2166_0046190, BN2166_0043810, BN2166_0049190, BN2166_0046630, BN2166_0049940, BN2166_0057550, BN2166_0057700, BN2166_0060400, BN2166_0061650, BN2166_0055190, BN2166_0050610, BN2166_0038770, BN2166_0062490, BN2166_0060730, BN2166_0070900, BN2166_0046520, BN2166_0067860, BN2166_0074290, BN2166_0074380, BN2166_0059420, BN2166_0067520, BN2166_0072520
Mixed, incl. Nucleoside catabolic process, and Nucleobase catabolic process: BN2166_0002340, BN2166_0011950, BN2166_0006090, BN2166_0013030, BN2166_0017210, BN2166_0024630, BN2166_0031190, BN2166_0031510, BN2166_0033980, BN2166_0026970, BN2166_0043810, BN2166_0049190, BN2166_0046630, BN2166_0049940, BN2166_0055190, BN2166_0050610, BN2166_0046520, BN2166_0067860
Nucleoside catabolic process, and MafB19-like deaminase: BN2166_0002340, BN2166_0017210, BN2166_0031190, BN2166_0031510, BN2166_0033980, BN2166_0026970, BN2166_0049190, BN2166_0046630, BN2166_0049940, BN2166_0046520
Mixed, incl. 14-3-3 domain, and Glycogen synthase kinase 3, catalytic domain: BN2166_0009110, BN2166_0020060, BN2166_0028890, BN2166_0013120, BN2166_0035540, BN2166_0036180, BN2166_0041040, BN2166_0027370, BN2166_0050630, BN2166_0052630, BN2166_0044720, BN2166_0060230, BN2166_0060110, BN2166_0049870, BN2166_0071740
